# RNA polymerase - Candidatus Syntrophocurvum alkaliphilum
KEGG pathway salq03020
Organism: Candidatus Syntrophocurvum alkaliphilum (Prokaryotes > Bacteria > Clostridia > Syntrophocurvum)
Derived from the reference map by orthology, which does not show that the pathway is active here.
Class: Genetic Information Processing > Transcription

[Genes]
SYNTR_2176: DNA-directed RNA polymerase beta subunit [K03043; EC 2.7.7.6]
SYNTR_2177: DNA-directed RNA polymerase beta' subunit [K03046; EC 2.7.7.6]
SYNTR_2212: DNA-directed RNA polymerase alpha subunit [K03040; EC 2.7.7.6]
SYNTR_1029: DNA-directed RNA polymerase omega subunit [K03060; EC 2.7.7.6]
